AGORA2 Raoultella ornithinolytica ornithinolytica strain S12: Propanoate metabolism
Organism: Raoultella ornithinolytica ornithinolytica strain S12
5 reactions and 9 genes.

reaction | equation | compartment | EC | gene rule | PMID
Acetoacetyl Coenzyme A:Acetate Coa-Transferase | Acetoacetate + ATP + CoA → Acetoacetyl-CoA + AMP + Diphosphate | cytosol | 6.2.1.16 | unknown gene and TE10_RS18120 | -
2-Oxobutanoate formate lyase | 2-Oxobutanoate + CoA → Formate + Propanoyl-CoA | cytosol | 2.3.1.54 | TE10_RS10970 or TE10_RS21385 or TE10_RS10385 or TE10_RS05280 or TE10_RS10005 | -
Phosphate acetyltransferase | phosphate + Propanoyl-CoA → CoA + Propanoyl phosphate | cytosol | 2.3.1.8 | TE10_RS20305 | -
Propionate kinase | ADP + Propanoyl phosphate ⇌ ATP + Propionate | cytosol | 2.7.2.1 | TE10_RS20300 | -
Acetate Coenzyme A Ligase (ADP-Forming) | ATP + CoA + Propionate → ADP + phosphate + Propanoyl-CoA | cytosol | 6.2.1.13 | unknown gene and TE10_RS03995 | -

Genes: TE10_RS18120, TE10_RS03995, TE10_RS10970, TE10_RS21385, TE10_RS10385, TE10_RS05280, TE10_RS10005, TE10_RS20300, TE10_RS20305